A KEGG organism pathway
Organism: Brasilonema octagenarum (Prokaryotes > Bacteria > Cyanobacteriota > Brasilonema)
Derived from the reference map by orthology, which does not show that the pathway is active here.
Only part of this genome's gene assignments is listed here.

Reactions
- Nitrogen => Ammonia. 16 ATP + Nitrogen + 8 Reduced ferredoxin + 8 H+ + 16 H2O <=> 16 Orthophosphate + 16 ADP + 8 Oxidized ferredoxin + 2 Ammonia + Hydrogen (R05185, EC 1.18.6.1). Catalysed by nitrogenase molybdenum-iron protein alpha chain: nifD (DP113_11160); nitrogenase iron protein NifH: nifH (DP113_11165), nifH (DP113_21585).
- Ammonia => L-Glutamine. ATP + L-Glutamate + Ammonia <=> ADP + Orthophosphate + L-Glutamine (R00253, EC 6.3.1.2). Catalysed by glutamine synthetase: glnA (DP113_25905).
- HCO3- + Cyanate => Carbamate. Cyanate + H+ + HCO3- <=> CO2 + Carbamate (R03546, EC 4.2.1.104). Catalysed by cyanate lyase: cynS (DP113_03585).

Other genes on the map
- ntrB (DP113_14720): nitrate/nitrite transport system permease protein [K15577]

This pathway is Nitrogen metabolism - Brasilonema octagenarum.
KEGG pathway box00910
Class: Metabolism > Energy metabolism
